GMP biosynthesis via salvage pathway in Jannaschia rubra

Class: Purine metabolism. Proteins placed by automatic annotation (unreviewed entries).

Sub-pathway: GMP from guanine
Step 1 of 1: hypoxanthine phosphoribosyltransferase (EC 2.4.2.8); xanthine phosphoribosyltransferase (EC 2.4.2.22). Genes: gpt (JAN5088_02831, A0A0M6XSH3)
  GMP + diphosphate = guanine + 5-phospho-alpha-D-ribose 1-diphosphate [RHEA:25424]
  IMP + diphosphate = hypoxanthine + 5-phospho-alpha-D-ribose 1-diphosphate [RHEA:17973]
  XMP + diphosphate = xanthine + 5-phospho-alpha-D-ribose 1-diphosphate [RHEA:10800]
